PlantSEED subsystem: Chorismate biosynthesis

Organism: Setaria italica. PlantSEED functional roles with their genes and reactions; genes were assigned by protein similarity to curated Arabidopsis enzymes.

2-keto-3-deoxy-D-arabino-heptulosonate-7-phosphate synthase II (EC 2.5.1.54)
  genes: Si029161m, Si035017m, Si013587m, Si040258m
  H2O + Phosphoenolpyruvate + D-Erythrose4-phosphate => Phosphate + DAHP
3-dehydroquinate synthase (EC 4.2.3.4)
  genes: Si029865m
  DAHP => Phosphate + 5-Dehydroquinate
3-dehydroquinate dehydratase I (EC 4.2.1.10)
  genes: Si021701m, Si000995m, Si021763m
  5-Dehydroquinate <=> H2O + 3-Dehydroshikimate
Shikimate 5-dehydrogenase I alpha (EC 1.1.1.25)
  genes: Si021701m, Si000995m, Si021763m
  NADP + Shikimate <=> NADPH + H+ + 3-Dehydroshikimate
Shikimate kinase I (EC 2.7.1.71)
  genes: Si010718m, Si006469m, Si017907m
  ATP + Shikimate <=> ADP + H+ + 3-phosphoshikimate
5-Enolpyruvylshikimate-3-phosphate synthase (EC 2.5.1.19)
  genes: Si006296m
  Phosphoenolpyruvate + 3-phosphoshikimate <=> Phosphate + 5-O--1-Carboxyvinyl-3-phosphoshikimate
Chorismate synthase (EC 4.2.3.5)
  genes: Si035737m
  5-O--1-Carboxyvinyl-3-phosphoshikimate => Phosphate + Chorismate

Class: Amino acids

MetaCyc pathways covered: chorismate biosynthesis I; chorismate biosynthesis from 3-dehydroquinate